Organism: Saccharopolyspora rectivirgula. Proteins placed by automatic annotation (unreviewed entries).

Sub-pathway: isocitrate from oxaloacetate
Step 1 of 2: citrate synthase (unknown stereospecificity) (EC 2.3.3.16); citrate (Si)-synthase (EC 2.3.3.1). Genes: GU90_03320 (A0A073B2H6)
  oxaloacetate + acetyl-CoA + H2O = citrate + CoA + H(+) [RHEA:16845]
Step 2 of 2: aconitate hydratase (EC 4.2.1.3). Genes: acnA (GU90_13155, A0A073AWY8)
  citrate = D-threo-isocitrate [RHEA:10336]

Sub-pathway: succinyl-CoA from 2-oxoglutarate (dehydrogenase route)
Step 1 of 1: dihydrolipoyllysine-residue succinyltransferase (EC 2.3.1.61); oxoglutarate dehydrogenase (succinyl-transferring) (EC 1.2.4.2). Genes: kgd (GU90_18755, A0A073ATR1)
  N(6)-[(R)-dihydrolipoyl]-L-lysyl-[protein] + succinyl-CoA = N(6)-[(R)-S(8)-succinyldihydrolipoyl]-L-lysyl-[protein] + CoA [RHEA:15213]
  N(6)-[(R)-lipoyl]-L-lysyl-[protein] + 2-oxoglutarate + H(+) = N(6)-[(R)-S(8)-succinyldihydrolipoyl]-L-lysyl-[protein] + CO2 [RHEA:12188]

Sub-pathway: succinate from succinyl-CoA (ligase route)
Step 1 of 1: succinate--CoA ligase (ADP-forming) (EC 6.2.1.5); succinate--CoA ligase (GDP-forming) (EC 6.2.1.4). Genes: sucD (GU90_14250, A0A073AWF6), sucC (GU90_14255, A0A073AWN7)
  succinate + ATP + CoA = succinyl-CoA + ADP + phosphate [RHEA:17661]
  GTP + succinate + CoA = succinyl-CoA + GDP + phosphate [RHEA:22120]

Sub-pathway: fumarate from succinate (eukaryal route)
Step 1 of 1: succinate dehydrogenase (EC 1.3.5.1). Genes: GU90_00430 (A0A073B2G7)
  a quinone + succinate = fumarate + a quinol [RHEA:40523]

Sub-pathway: (S)-malate from fumarate
Step 1 of 1: fumarate hydratase (EC 4.2.1.2). Genes: aspA (GU90_08595, A0A073AZA2)
  (S)-malate = fumarate + H2O [RHEA:12460]

Not placed at a step:
Other members. Genes: GU90_03280 (A0A073BCH5)

Pathway: tricarboxylic acid cycle (carbohydrate metabolism) in Saccharopolyspora rectivirgula.
